Organism: Penicillium polonicum. Proteins placed by automatic annotation (unreviewed entries).

Other members. Genes: PENPOL_c003G01053 (A0A1V6NS51)

Pathway: iron-sulfur cluster biosynthesis (cofactor biosynthesis) in Penicillium polonicum.
